A KEGG organism pathway
Organism: Streptomyces albidoflavus (Prokaryotes > Bacteria > Actinomycetota > Streptomyces)
The steps and any description are KEGG's general ones. This genome's genes are matched to them by orthology.

[Reactions]
  Demethylphosphinothricin => N-Acetyldemethylphosphinothricin. Demethylphosphinothricin + Acetyl-CoA <=> N-Acetyldemethylphosphinothricin + CoA (R08871, EC 2.3.1.183). Catalysed by phosphinothricin acetyltransferase: XNR_2143.
  L-Phosphinothricin => N-Acetylphosphinothricin. Acetyl-CoA + L-Phosphinothricin <=> CoA + N-Acetylphosphinothricin (R08938, EC 2.3.1.183). Catalysed by phosphinothricin acetyltransferase: XNR_2143.

Name of this pathway: Phosphonate and phosphinate metabolism - Streptomyces albidoflavus
KEGG pathway salb00440
Class: Metabolism > Metabolism of other amino acids
